Novobiocin biosynthesis - Micrococcus sp. KBS0714
KEGG pathway mick00401
Organism: Micrococcus sp. KBS0714 (Prokaryotes > Bacteria > Actinomycetota > Micrococcus)
Derived from the reference map by orthology, which does not show that the pathway is active here.
Class: Metabolism > Biosynthesis of other secondary metabolites

## Reactions
  L-Tyrosine <=> 3-(4-Hydroxyphenyl)pyruvate. L-Tyrosine + 2-Oxoglutarate <=> 3-(4-Hydroxyphenyl)pyruvate + L-Glutamate (R00734, EC 2.6.1.1, 2.6.1.9). Catalysed by aspartate aminotransferase: B1A86_00008655; histidinol-phosphate aminotransferase: B1A86_00003595, B1A86_00009975.
  Prephenate => 3-(4-Hydroxyphenyl)pyruvate. Prephenate + NAD+ <=> 3-(4-Hydroxyphenyl)pyruvate + CO2 + NADH + H+ (R01728, EC 1.3.1.12). Catalysed by prephenate dehydrogenase: B1A86_00007015.
